Glycine biosynthesis in Terriglobus roseus DSM 18391

Class: Amino-acid biosynthesis. Proteins placed by automatic annotation (unreviewed entries).

Sub-pathway: glycine from L-serine
Step 1 of 1: glycine hydroxymethyltransferase (EC 2.1.2.1). Genes: glyA (Terro_0231, I3ZBG2)
  (6R)-5,10-methylene-5,6,7,8-tetrahydrofolate + glycine + H2O = (6S)-5,6,7,8-tetrahydrofolate + L-serine [RHEA:15481]
